Aminoacyl-tRNA synthetases in Empedobacter falsenii 1681-1

Genome GCF_013488205.1 (Bacteroidota); 19 of 26 orthologous groups present.

- AlaS, Alanyl-tRNA synthetase (COG0013; EC 6.1.1.7): FH779_RS01255 (WP_180905778.1, 869 aa)
  tRNA(Ala) + L-alanine + ATP = L-alanyl-tRNA(Ala) + AMP + diphosphate
- AsnS, Aspartyl/asparaginyl-tRNA synthetase (COG0017; EC 6.1.1.22): FH779_RS10525 (WP_180904648.1, 482 aa)
  tRNA(Asn) + L-asparagine + ATP = L-asparaginyl-tRNA(Asn) + AMP + diphosphate + H(+)
- ArgS, Arginyl-tRNA synthetase (COG0018; EC 6.1.1.19): FH779_RS10630 (WP_180904664.1, 590 aa)
  tRNA(Arg) + L-arginine + ATP = L-arginyl-tRNA(Arg) + AMP + diphosphate
- AspS, Aspartyl-tRNA synthetase (COG0173; EC 6.1.1.12): FH779_RS06105 (WP_180906386.1, 585 aa)
  tRNA(Asp) + L-aspartate + ATP = L-aspartyl-tRNA(Asp) + AMP + diphosphate
- CysS, Cysteinyl-tRNA synthetase (COG0215; EC 6.1.1.16): FH779_RS15065 (WP_180905274.1, 490 aa)
  tRNA(Cys) + L-cysteine + ATP = L-cysteinyl-tRNA(Cys) + AMP + diphosphate
- GRS1, Glycyl-tRNA synthetase (COG0423; EC 6.1.1.14): FH779_RS04445 (WP_135836741.1, 511 aa)
  tRNA(Gly) + glycine + ATP = glycyl-tRNA(Gly) + AMP + diphosphate
- HisS, Histidyl-tRNA synthetase (COG0124; EC 6.1.1.21): FH779_RS15560 (WP_180905349.1, 457 aa)
  tRNA(His) + L-histidine + ATP = L-histidyl-tRNA(His) + AMP + diphosphate + H(+)
- IleS, Isoleucyl-tRNA synthetase (COG0060; EC 6.1.1.5): FH779_RS13140 (WP_180905030.1, 1135 aa)
  tRNA(Ile) + L-isoleucine + ATP = L-isoleucyl-tRNA(Ile) + AMP + diphosphate
- LeuS, Leucyl-tRNA synthetase (COG0495; EC 6.1.1.4): FH779_RS16685 (WP_180905502.1, 951 aa)
  tRNA(Leu) + L-leucine + ATP = L-leucyl-tRNA(Leu) + AMP + diphosphate
- LysU, Lysyl-tRNA synthetase (class II) (COG1190; EC 6.1.1.6): FH779_RS04730 (WP_180906247.1, 566 aa)
  tRNA(Lys) + L-lysine + ATP = L-lysyl-tRNA(Lys) + AMP + diphosphate
- MetG, Methionyl-tRNA synthetase (COG0143; EC 6.1.1.10): FH779_RS16640 (WP_180905497.1, 678 aa)
  tRNA(Met) + L-methionine + ATP = L-methionyl-tRNA(Met) + AMP + diphosphate
- PheS, Phenylalanyl-tRNA synthetase alpha subunit (COG0016; EC 6.1.1.20): FH779_RS00025 (WP_038336503.1, 339 aa)
  tRNA(Phe) + L-phenylalanine + ATP = L-phenylalanyl-tRNA(Phe) + AMP + diphosphate + H(+)
- PheT, Phenylalanyl-tRNA synthetase beta subunit (COG0072; EC 6.1.1.20): FH779_RS02765 (WP_180905969.1, 809 aa)
  tRNA(Phe) + L-phenylalanine + ATP = L-phenylalanyl-tRNA(Phe) + AMP + diphosphate + H(+)
- ProS, Prolyl-tRNA synthetase (COG0442; EC 6.1.1.15): FH779_RS14250 (WP_180905176.1, 492 aa)
  tRNA(Pro) + L-proline + ATP = L-prolyl-tRNA(Pro) + AMP + diphosphate
- SerS, Seryl-tRNA synthetase (COG0172; EC 6.1.1.11): FH779_RS00355 (WP_180905653.1, 422 aa)
  (1) tRNA(Ser) + L-serine + ATP = L-seryl-tRNA(Ser) + AMP + diphosphate + H(+). (2) tRNA(Sec) + L-serine + ATP = L-seryl-tRNA(Sec) + AMP + diphosphate + H(+)
- TrpS, Tryptophanyl-tRNA synthetase (COG0180; EC 6.1.1.2): FH779_RS04890 (WP_180906271.1, 323 aa)
  tRNA(Trp) + L-tryptophan + ATP = L-tryptophyl-tRNA(Trp) + AMP + diphosphate + H(+)
- TyrS, Tyrosyl-tRNA synthetase (COG0162; EC 6.1.1.1): FH779_RS10140 (WP_180904580.1, 400 aa), FH779_RS15640 (WP_180905365.1, 431 aa)
  tRNA(Tyr) + L-tyrosine + ATP = L-tyrosyl-tRNA(Tyr) + AMP + diphosphate + H(+)
- ThrS, Threonyl-tRNA synthetase (COG0441; EC 6.1.1.3): FH779_RS15960 (WP_180905410.1, 640 aa)
  tRNA(Thr) + L-threonine + ATP = L-threonyl-tRNA(Thr) + AMP + diphosphate + H(+)
- ValS, Valyl-tRNA synthetase (COG0525; EC 6.1.1.9): FH779_RS08520 (WP_180906743.1, 873 aa)
  tRNA(Val) + L-valine + ATP = L-valyl-tRNA(Val) + AMP + diphosphate
Not found in this genome: GatA (COG0154), GatB (COG0064), GatC (COG0721), GlyS (COG0751), GlyQ (COG0752), LysS (COG1384), SepRS (COG2024)
